Organism: Collinsella stercoris DSM 13279. Proteins placed by automatic annotation (unreviewed entries).

Sub-pathway: chorismate from D-erythrose 4-phosphate and phosphoenolpyruvate
Step 1 of 7: 3-deoxy-7-phosphoheptulonate synthase (EC 2.5.1.54). Genes: COLSTE_00537 (B6G8Z6)
  D-erythrose 4-phosphate + phosphoenolpyruvate + H2O = 7-phospho-2-dehydro-3-deoxy-D-arabino-heptonate + phosphate [RHEA:14717]
Step 2 of 7: 3-dehydroquinate synthase (EC 4.2.3.4). Genes: aroB (COLSTE_01508, B6GBP5)
  7-phospho-2-dehydro-3-deoxy-D-arabino-heptonate = 3-dehydroquinate + phosphate [RHEA:21968]
Step 3 of 7: 3-dehydroquinate dehydratase (EC 4.2.1.10). Genes: aroQ (COLSTE_01501, B6GBN8)
  3-dehydroquinate = 3-dehydroshikimate + H2O [RHEA:21096]
Step 5 of 7: shikimate kinase (EC 2.7.1.71). Genes: aroK (COLSTE_01503, B6GBP0), aroK (COLSTE_01801, B6GCH8)
  shikimate + ATP = 3-phosphoshikimate + ADP + H(+) [RHEA:13121]
Step 7 of 7: chorismate synthase (EC 4.2.3.5). Genes: aroC (COLSTE_01505, B6GBP2)
  5-O-(1-carboxyvinyl)-3-phosphoshikimate = chorismate + phosphate [RHEA:21020]

Pathway: chorismate biosynthesis (metabolic intermediate biosynthesis) in Collinsella stercoris DSM 13279.
